FAD biosynthesis in Paenibacillus agaridevorans

Class: Cofactor biosynthesis. Proteins placed by automatic annotation (unreviewed entries).

Sub-pathway: FAD from FMN
Step 1 of 1: FAD synthase (EC 2.7.7.2); riboflavin kinase (EC 2.7.1.26). Genes: PAT3040_03866 (A0A2R5ESW0), PAT3040_04302 (A0A2R5F1N9)
  FMN + ATP + H(+) = FAD + diphosphate [RHEA:17237]
  riboflavin + ATP = FMN + ADP + H(+) [RHEA:14357]
